PTPRC
Organism: Canis lupus familiaris

Receptors in cell-cell communication lists:
1. CD22: listed by ConnectomeDB2025; inferred from the human pair; PMID 12115612
2. MRC1: listed by ConnectomeDB2025; inferred from the human pair; PMID 27601670